UDP-alpha-D-glucuronate biosynthesis in Planococcus donghaensis

Class: Nucleotide-sugar biosynthesis. Proteins placed by automatic annotation (unreviewed entries).

Sub-pathway: UDP-alpha-D-glucuronate from UDP-alpha-D-glucose
Step 1 of 1: UDP-glucose 6-dehydrogenase (EC 1.1.1.22). Genes: BCM40_03985 (A0A1C7EF19), BCM40_03575 (A0A1C7EFD5)
  UDP-alpha-D-glucose + 2 NAD(+) + H2O = UDP-alpha-D-glucuronate + 2 NADH + 3 H(+) [RHEA:23596]
